AGORA2 Flaviflexus massiliensis SIT4: Glycolysis/gluconeogenesis
Organism: Flaviflexus massiliensis SIT4
28 reactions and 27 genes.

- Water + Salicin 6-phosphate -> 2-(Hydroxymethyl)phenol + D-Glucose 6-phosphate in the cytosol. 6-phospho-beta-glucosidase (EC 3.2.1.86), encoded by BN1241_RS09120.
- D-Glucose 6-phosphate <-> beta-D-glucose 6-phosphate in the cytosol. alpha-D-Glucose 6-phosphate ketol-isomerase (EC 5.3.1.9), encoded by BN1241_RS02445.
- beta-D-glucose 6-phosphate <-> D-Fructose 6-phosphate in the cytosol. beta-D-Glucose 6-phosphate ketol-isomerase (EC 5.3.1.9), encoded by BN1241_RS02445.
- D-Glucose 6-phosphate <-> D-Fructose 6-phosphate in the cytosol. Glucose-6-Phosphate Isomerase (EC 5.3.1.9), encoded by BN1241_RS02445.
- D-Glucose 1-phosphate <-> D-Glucose 6-phosphate in the cytosol. Phosphoglucomutase (EC 5.4.2.2, 5.4.2.5, 5.4.2.8), encoded by BN1241_RS06435.
- Water + Salicin 6-phosphate -> 2-(Hydroxymethyl)phenol + beta-D-glucose 6-phosphate in the cytosol. Salicin 6 phosphate glucohydrolase (EC 3.2.1.86), encoded by BN1241_RS09120.
- Arbutin 6-phosphate + Water -> D-Glucose 6-phosphate + Hydroquinone in the cytosol. Arbutin 6-phosphate glucohydrolase (EC 3.2.1.86), encoded by BN1241_RS09120.
- Arbutin 6-phosphate + Water -> beta-D-glucose 6-phosphate + Hydroquinone in the cytosol. Arbutin 6-phosphate glucohydrolase (EC 3.2.1.86), encoded by BN1241_RS09120.
- Ethanol + Nicotinamide adenine dinucleotide <-> Acetaldehyde + proton + Nicotinamide adenine dinucleotide - reduced in the cytosol. alcohol dehydrogenase (ethanol) (EC 1.1.1.1, 1.1.1.71), encoded by BN1241_RS04855 or BN1241_RS00460.
- Acetaldehyde + Water + Nicotinamide adenine dinucleotide -> Acetate + 2 proton + Nicotinamide adenine dinucleotide - reduced in the cytosol. Aldehyde Dehydrogenase (Acetaldehyde, NAD) (EC 1.2.1.3, 1.2.1.5), encoded by BN1241_RS00655 or BN1241_RS12590.
- Acetate + ATP + Coenzyme A -> Acetyl-CoA + AMP + Diphosphate in the cytosol. Acetyl Coenzyme A Synthetase (EC 6.2.1.1), encoded by BN1241_RS11035.
- S-Acetyldihydrolipoamide + Coenzyme A <-> Acetyl-CoA + dihydrolipoamide in the cytosol. pyruvate dehydrogenase (dihydrolipoamide) reversible (EC 2.3.1.12), encoded by BN1241_RS04820.
- dihydrolipoamide + Nicotinamide adenine dinucleotide -> proton + lipoamide + Nicotinamide adenine dinucleotide - reduced in the cytosol. pyruvate dehydrogenase (dihydrolipoamide dehydrogenase) (EC 1.8.1.4), encoded by BN1241_RS10320 or BN1241_RS02550 or BN1241_RS06130.
- 6-Phospho-beta-D-glucosyl-(1,4)-D-glucose + Water -> D-Glucose 6-phosphate + D-glucose in the cytosol. 6-phospho-beta-glucosidase (EC 3.2.1.86), encoded by BN1241_RS09120.
- ATP + D-glucose -> ADP + D-Glucose 6-phosphate + proton in the cytosol. Hexokinase (D-Glucose:ATP) (EC 2.7.1.1, 2.7.1.2), encoded by BN1241_RS06165.
- D-Glycerate 2-phosphate <-> Water + Phosphoenolpyruvate in the cytosol. Enolase (EC 4.2.1.11), encoded by BN1241_RS00775.
- ADP + proton + Phosphoenolpyruvate -> ATP + Pyruvate in the cytosol. Pyruvate Kinase (EC 2.7.1.40), encoded by BN1241_RS11930.
- L-lactate + Nicotinamide adenine dinucleotide <-> proton + Nicotinamide adenine dinucleotide - reduced + Pyruvate in the cytosol. L-Lactate Dehydrogenase (EC 1.1.1.27), encoded by BN1241_RS06080.
- ATP + hydrogenphosphate + Pyruvate -> AMP + proton + Phosphoenolpyruvate + Diphosphate in the cytosol. Pyruvate,phosphate dikinase. (EC 2.7.9.1), encoded by BN1241_RS05120.
- D-Fructose 1,6-bisphosphate <-> Dihydroxyacetone phosphate + Glyceraldehyde 3-phosphate in the cytosol. Fructose-Bisphosphate Aldolase (EC 4.1.2.13), encoded by BN1241_RS04800 or BN1241_RS03640 or BN1241_RS05530.
- Dihydroxyacetone phosphate <-> Glyceraldehyde 3-phosphate in the cytosol. Triose-Phosphate Isomerase (EC 5.3.1.1), encoded by BN1241_RS04795 or BN1241_RS11815.
- Glyceraldehyde 3-phosphate + Nicotinamide adenine dinucleotide + hydrogenphosphate <-> 3-Phospho-D-glyceroyl phosphate + proton + Nicotinamide adenine dinucleotide - reduced in the cytosol. Glyceraldehyde-3-Phosphate Dehydrogenase (EC 1.2.1.12, 1.2.1.59), encoded by BN1241_RS11825.
- 3-Phospho-D-glycerate + ATP <-> 3-Phospho-D-glyceroyl phosphate + ADP in the cytosol. Phosphoglycerate Kinase (EC 2.7.2.3), encoded by BN1241_RS11820.
- ATP + D-Glucose 1-phosphate + proton -> ADP alpha-D-glucoside(2-) + Diphosphate in the cytosol. glucose-1-phosphate adenylyltransferase (EC 2.7.7.27), encoded by unknown gene and BN1241_RS10675.
- ATP + beta D-glucose -> ADP + beta-D-glucose 6-phosphate + proton in the cytosol. ATPD-glucose 6-phosphotransferase (EC 2.7.1.1), encoded by BN1241_RS06165.
- GTP + Oxaloacetate -> Carbon dioxide + GDP + Phosphoenolpyruvate in the cytosol. Phosphoenolpyruvate Carboxykinase (GTP) (EC 4.1.1.32), encoded by BN1241_RS05400.
- D-Glycerate 2-phosphate <-> 3-Phospho-D-glycerate in the cytosol. Phosphoglycerate Mutase (EC 5.4.2.1, 5.4.2.11, 5.4.2.12), encoded by BN1241_RS07535.
- D-Glyceraldehyde + Water + Nicotinamide adenine dinucleotide <-> D-glycerate + 2 proton + Nicotinamide adenine dinucleotide - reduced in the cytosol. D-Glyceraldehyde:NAD+ Oxidoreductase Ec:1.2.1.3, encoded by BN1241_RS00655 or BN1241_RS12590.